Pentose phosphate pathway in Psychrobacillus vulpis

Class: Carbohydrate degradation. Proteins placed by automatic annotation (unreviewed entries).

Sub-pathway: D-glyceraldehyde 3-phosphate and beta-D-fructose 6-phosphate from D-ribose 5-phosphate and D-xylulose 5-phosphate (non-oxidative stage)
Step 2 of 3: transaldolase (EC 2.2.1.2). Genes: fsa (FG384_02790, A0A544TUL3)
  D-sedoheptulose 7-phosphate + D-glyceraldehyde 3-phosphate = D-erythrose 4-phosphate + beta-D-fructose 6-phosphate [RHEA:17053]
